# Integrated stress response (ISR) signaling pathway - Dyadobacter endophyticus
KEGG pathway dend04156
Organism: Dyadobacter endophyticus (Prokaryotes > Bacteria > Bacteroidota > Dyadobacter)
Genes are placed on KEGG's reference pathway by orthology. The organism may not use every step.
Only part of this genome's gene assignments is listed here.
Class: Cellular Processes > Cell growth and death

Genes
- dnaK (ACN9ML_07355): molecular chaperone DnaK [K04043]
- groL (ACN9ML_16000): chaperonin GroEL [K04077; EC 5.6.1.7]
